valencene and 7-epi-α-selinene biosynthesis

Organism: Camptotheca acuminata
Source: CacuminataCyc enzyme list, placed on PMN pathways by enzyme name (computationally predicted pathway/genome database)

Identifier: PWY-6291
Synonyms: valencene and 7-epi-α-selinene biosynthesis
Pathway class: Aroma Compound Biosynthesis; Sesquiterpenoid Biosynthesis
Linked pathways: (2E,6E)-farnesyl diphosphate -> trans, trans-farnesyl diphosphate biosynthesis
Expected taxonomic range: cellular organisms
Expected taxonomic range: cellular organisms
References: PMID 15464152, 19359488

Summary (from the reference record of this pathway):
Citrus-based cosmetic products occupy an important place in fragrance related industrial products. One of the main flavor contributing agents is a sesquiterpene called Valencene and it is easily isolated from valencia organes. It is present in a number of plant species.The biosynthesis of this sesquiterpene is facilitated by occurance of the valencene synthase [PMID 15464152]. Valencene has been isolated from fungi also. In grapes anthers have been found to be the floral structures that produce high amounts of sesquiterpens, indicative of their role for pollination via the volatiles of floral scent [PMID 19359488]. This happens during teh prebloom period differeing significantly from flower scent volatiles that are produced during bloom and mainly attributed to other floral parts such as petals, the localization of the TPS and its products in the pollen is a new way of studying the biology of scent formation and its use in the natural biology of pollinator attractant.

Reactions in order:
1. (2E,6E)-farnesyl diphosphate => valencene + diphosphate (EC 4.2.3.73; RXN-8608)
   enzyme: valencene synthase, encoded by CACGENE25638, CACGENE11741
2. (2E,6E)-farnesyl diphosphate => 7-epi-α-selinene + diphosphate (EC 4.2.3.86; RXN-8609)
   enzyme: 7-epi-alpha-selinene synthase, encoded by CACGENE25638

Genes (2): CACGENE25638, CACGENE11741
